Pathway: Arginine biosynthesis - Desulfofundulus kuznetsovii
KEGG pathway dku00220
Organism: Desulfofundulus kuznetsovii (Prokaryotes > Bacteria > Clostridia > Desulfofundulus)
Derived from the reference map by orthology, which does not show that the pathway is active here.
Class: Metabolism > Amino acid metabolism

Ornithine biosynthesis, glutamate => ornithine (module M00028, complete in this genome)
(1) L-Glutamate => N-Acetyl-L-glutamate. Acetyl-CoA + L-Glutamate <=> CoA + N-Acetyl-L-glutamate (R00259, EC 2.3.1.1). Catalysed by amino-acid N-acetyltransferase: Desku_1532; glutamate N-acetyltransferase / amino-acid N-acetyltransferase: Desku_0346.
(2) N-Acetyl-L-glutamate => N-Acetyl-L-glutamate 5-phosphate. ATP + N-Acetyl-L-glutamate <=> ADP + N-Acetyl-L-glutamate 5-phosphate (R02649, EC 2.7.2.8). Catalysed by acetylglutamate kinase: Desku_0347.
(3) N-Acetyl-L-glutamate 5-phosphate => N-Acetyl-L-glutamate 5-semialdehyde. N-Acetyl-L-glutamate 5-semialdehyde + Orthophosphate + NADP+ <=> N-Acetyl-L-glutamate 5-phosphate + NADPH + H+ (R03443, EC 1.2.1.38). Catalysed by N-acetyl-gamma-glutamyl-phosphate reductase: Desku_0345.
(4) N-Acetyl-L-glutamate 5-semialdehyde => N-Acetylornithine. N-Acetylornithine + 2-Oxoglutarate <=> N-Acetyl-L-glutamate 5-semialdehyde + L-Glutamate (R02283, EC 2.6.1.11). Catalysed by acetylornithine/N-succinyldiaminopimelate aminotransferase: Desku_0348.
(5) N-Acetylornithine <=> L-Ornithine. N-Acetylornithine + L-Glutamate <=> L-Ornithine + N-Acetyl-L-glutamate (R02282, EC 2.3.1.35). Catalysed by glutamate N-acetyltransferase / amino-acid N-acetyltransferase: Desku_0346.

Arginine biosynthesis, ornithine => arginine (module M00844, complete in this genome)
(1) Carbamoyl phosphate + L-Ornithine => L-Citrulline. Carbamoyl phosphate + L-Ornithine <=> Orthophosphate + L-Citrulline (R01398, EC 2.1.3.3). Catalysed by ornithine carbamoyltransferase: Desku_0350.
(2) L-Citrulline + L-Aspartate => N-(L-Arginino)succinate. ATP + L-Citrulline + L-Aspartate <=> AMP + Diphosphate + N-(L-Arginino)succinate (R01954, EC 6.3.4.5). Catalysed by argininosuccinate synthase: Desku_0352.
(3) N-(L-Arginino)succinate => L-Arginine + Fumarate. N-(L-Arginino)succinate <=> Fumarate + L-Arginine (R01086, EC 4.3.2.1). Catalysed by argininosuccinate lyase: Desku_2895.

Ornithine-ammonia cycle (module M00978, partly present)
(1) Ammonia => L-Glutamine. ATP + L-Glutamate + Ammonia <=> ADP + Orthophosphate + L-Glutamine (R00253, EC 6.3.1.2). Catalysed by glutamine synthetase: Desku_0527, Desku_0530, Desku_0531.
(2) L-Glutamine => Carbamoyl phosphate. 2 ATP + L-Glutamine + HCO3- + H2O <=> 2 ADP + Orthophosphate + L-Glutamate + Carbamoyl phosphate (R00575, EC 6.3.5.5). Catalysed by carbamoyl-phosphate synthase large subunit: Desku_0349, Desku_1286, Desku_1736; carbamoyl-phosphate synthase small subunit: Desku_1285.
(3) Carbamoyl phosphate => L-Citrulline. Reaction R01398 (Desku_0350), as in step 1 of module M00844.
(4) L-Citrulline => N-(L-Arginino)succinate. Reaction R01954 (Desku_0352), as in step 2 of module M00844.
(5) N-(L-Arginino)succinate => L-Arginine. Reaction R01086 (Desku_2895), as in step 3 of module M00844.
(6) L-Arginine => CO2 + Ammonia. Reaction R13308. No gene is listed for this step.

Further reactions
  L-Glutamate <=> Ammonia. L-Glutamate + NAD+ + H2O <=> 2-Oxoglutarate + Ammonia + NADH + H+ (R00243, EC 1.4.1.2). Catalysed by glutamate dehydrogenase: Desku_2985, Desku_3189.
  L-Glutamine => Ammonia. L-Glutamine + H2O <=> L-Glutamate + Ammonia (R00256, EC 3.5.1.2, 6.3.5.5). Catalysed by carbamoyl-phosphate synthase large subunit: Desku_0349, Desku_1286, Desku_1736; carbamoyl-phosphate synthase small subunit: Desku_1285; phosphoribosylformylglycinamidine synthase subunit PurQ / glutaminase: Desku_1533.
  2-Oxoglutarate => L-Glutamate. L-Aspartate + 2-Oxoglutarate <=> Oxaloacetate + L-Glutamate (R00355, EC 2.6.1.1). Catalysed by aspartate aminotransferase: Desku_1302; aspartate aminotransferase: Desku_1268.

Modules complete in this genome
  Ornithine biosynthesis, glutamate => ornithine (M00028)
  Arginine biosynthesis, ornithine => arginine (M00844)
